Glycerophospholipid metabolism in Herbaspirillum aquaticum

Class: Membrane lipid metabolism. Proteins placed by automatic annotation (unreviewed entries).

Member: glycerol-3-phosphate dehydrogenase [NAD(P)(+)] (EC 1.1.1.94); glycerol-3-phosphate dehydrogenase (NAD(+)) (EC 1.1.1.8). Genes: gpsA (CEJ45_23060, A0A225SLW3)
  sn-glycerol 3-phosphate + NAD(+) = dihydroxyacetone phosphate + NADH + H(+) [RHEA:11092]
  sn-glycerol 3-phosphate + NADP(+) = dihydroxyacetone phosphate + NADPH + H(+) [RHEA:11096]
